L-arginine biosynthesis in Enterococcus caccae ATCC BAA-1240

Class: Amino-acid biosynthesis. Proteins placed by automatic annotation (unreviewed entries).

Sub-pathway: N(2)-acetyl-L-ornithine from L-glutamate
Step 1 of 4: amino-acid N-acetyltransferase (EC 2.3.1.1); glutamate N-acetyltransferase (EC 2.3.1.35). Genes: argJ (UC7_01682, R3WVR1)
  L-glutamate + acetyl-CoA = N-acetyl-L-glutamate + CoA + H(+) [RHEA:24292]
  N(2)-acetyl-L-ornithine + L-glutamate = N-acetyl-L-glutamate + L-ornithine [RHEA:15349]
Step 2 of 4: acetylglutamate kinase (EC 2.7.2.8). Genes: argB (UC7_01739, R3WET1)
  N-acetyl-L-glutamate + ATP = N-acetyl-L-glutamyl 5-phosphate + ADP [RHEA:14629]
Step 3 of 4: N-acetyl-gamma-glutamyl-phosphate reductase (EC 1.2.1.38). Genes: argC (UC7_01738, R3WDJ6)
  N-acetyl-L-glutamate 5-semialdehyde + phosphate + NADP(+) = N-acetyl-L-glutamyl 5-phosphate + NADPH + H(+) [RHEA:21588]
Step 4 of 4: acetylornithine transaminase (EC 2.6.1.11). Genes: argD (UC7_01740, R3TXU6)
  N(2)-acetyl-L-ornithine + 2-oxoglutarate = N-acetyl-L-glutamate 5-semialdehyde + L-glutamate [RHEA:18049]

Sub-pathway: carbamoyl phosphate from bicarbonate
Step 1 of 1: carbamoyl-phosphate synthase (glutamine-hydrolyzing) (EC 6.3.5.5). Genes: carA (UC7_02308, R3TRP4)
  hydrogencarbonate + L-glutamine + 2 ATP + H2O = carbamoyl phosphate + L-glutamate + 2 ADP + phosphate + 2 H(+) [RHEA:18633]
  L-glutamine + H2O = L-glutamate + NH4(+) [RHEA:15889]
Step 1 of 1: carbamoyl-phosphate synthase (glutamine-hydrolyzing) (EC 6.3.5.5); carbamoyl-phosphate synthase (ammonia) (EC 6.3.4.16). Genes: carB (UC7_02309, R3WR05)
  hydrogencarbonate + L-glutamine + 2 ATP + H2O = carbamoyl phosphate + L-glutamate + 2 ADP + phosphate + 2 H(+) [RHEA:18633]
  hydrogencarbonate + NH4(+) + 2 ATP = carbamoyl phosphate + 2 ADP + phosphate + 2 H(+) [RHEA:18029]

Sub-pathway: L-arginine from L-ornithine and carbamoyl phosphate
Step 2 of 3: argininosuccinate synthase (EC 6.3.4.5). Genes: argG (UC7_01858, R3WC63)
  L-citrulline + L-aspartate + ATP = 2-(N(omega)-L-arginino)succinate + AMP + diphosphate + H(+) [RHEA:10932]
Step 3 of 3: argininosuccinate lyase (EC 4.3.2.1). Genes: argH (UC7_01857, R3WAV1)
  2-(N(omega)-L-arginino)succinate = fumarate + L-arginine [RHEA:24020]

Not placed at a step:
Other members. Genes: argR (UC7_02033, R3WCM1), argR (UC7_01086, R3X1D2)
